Organism: Corallococcus exiguus. Proteins placed by automatic annotation (unreviewed entries).

Sub-pathway: L-alanine and anthranilate from L-kynurenine
Step 1 of 1: kynureninase (EC 3.7.1.3). Genes: kynU (GTZ93_03815, A0A7X5BS63)
  L-kynurenine + H2O = anthranilate + L-alanine + H(+) [RHEA:16813]
  3-hydroxy-L-kynurenine + H2O = 3-hydroxyanthranilate + L-alanine + H(+) [RHEA:25143]

Pathway: L-kynurenine degradation (amino-acid degradation) in Corallococcus exiguus.
